Phytohormone action > strigolactone > perception and signal transduction > signal transducer (DLK2)
Punica granatum, MapMan bin assignment (PLAZA 5.0)

Identifier: 11.9.2.5
Parent bin: Phytohormone action > strigolactone > perception and signal transduction

Genes assigned to this bin (1):
- PGR102G0389
